A KEGG organism pathway
Organism: Desulfonema limicola (Prokaryotes > Bacteria > Thermodesulfobacteriota > Desulfonema)
Projected from a reference pathway through KEGG orthologs, so not all of it need apply to this organism.

## Reactions
* 2-Oxo-3-hydroxy-4-phosphobutanoate <=> O-Phospho-4-hydroxy-L-threonine. O-Phospho-4-hydroxy-L-threonine + 2-Oxoglutarate <=> 2-Oxo-3-hydroxy-4-phosphobutanoate + L-Glutamate (R05085, EC 2.6.1.52). Catalysed by phosphoserine aminotransferase: serC (dnl_44610).
* D-Ribose 5-phosphate + D-Glyceraldehyde 3-phosphate + L-Glutamine => Pyridoxal phosphate. D-Ribose 5-phosphate + D-Glyceraldehyde 3-phosphate + L-Glutamine <=> Pyridoxal phosphate + L-Glutamate + 3 H2O + Orthophosphate (R10089, EC 4.3.3.6). Catalysed by pyridoxal 5'-phosphate synthase pdxS subunit: pdxS (dnl_38310); pyridoxal 5'-phosphate synthase pdxT subunit: pdxT (dnl_38300).
* O-Phospho-4-hydroxy-L-threonine => 4-Hydroxy-L-threonine. O-Phospho-4-hydroxy-L-threonine + H2O <=> 4-Hydroxy-L-threonine + Orthophosphate (R05086, EC 4.2.3.1). Catalysed by threonine synthase: thrC (dnl_53620).

Name of this pathway: Vitamin B6 metabolism - Desulfonema limicola
KEGG pathway dli00750
Class: Metabolism > Metabolism of cofactors and vitamins

## Modules complete in this genome
* Pyridoxal phosphate biosynthesis, R5P + glyceraldehyde-3P + glutamine => pyridoxal-P (M00916)
